# Folate biosynthesis - Branchiostoma floridae (Florida lancelet)
KEGG pathway bfo00790
Organism: Branchiostoma floridae (Florida lancelet) (Eukaryotes > Animals > other Chordates > Cephalochordates)
Projected from a reference pathway through KEGG orthologs, so not all of it need apply to this organism.
Class: Metabolism > Metabolism of cofactors and vitamins

Tetrahydrobiopterin biosynthesis, GTP => BH4 (module M00842, complete in this genome)
(1) GTP => Formamidopyrimidine nucleoside triphosphate. GTP + H2O <=> Formamidopyrimidine nucleoside triphosphate (R00428, EC 3.5.4.16). Catalysed by GTP cyclohydrolase IA: 118416072, 118421325.
(2) Formamidopyrimidine nucleoside triphosphate => 2,5-Diaminopyrimidine nucleoside triphosphate. Formamidopyrimidine nucleoside triphosphate + H2O <=> 2,5-Diaminopyrimidine nucleoside triphosphate + Formate (R05046, EC 3.5.4.16). Catalysed by GTP cyclohydrolase IA: 118416072, 118421325.
(3) 2,5-Diaminopyrimidine nucleoside triphosphate <=> 2,5-Diamino-6-(5'-triphosphoryl-3',4'-trihydroxy-2'-oxopentyl)-amino-4-oxopyrimidine (R05048, EC 3.5.4.16). Catalysed by GTP cyclohydrolase IA: 118416072, 118421325.
(4) 2,5-Diamino-6-(5'-triphosphoryl-3',4'-trihydroxy-2'-oxopentyl)-amino-4-oxopyrimidine => 7,8-Dihydroneopterin 3'-triphosphate. 7,8-Dihydroneopterin 3'-triphosphate + H2O <=> 2,5-Diamino-6-(5'-triphosphoryl-3',4'-trihydroxy-2'-oxopentyl)-amino-4-oxopyrimidine (R04639, EC 3.5.4.16). Catalysed by GTP cyclohydrolase IA: 118416072, 118421325.
(5) 7,8-Dihydroneopterin 3'-triphosphate => 6-Pyruvoyltetrahydropterin. 7,8-Dihydroneopterin 3'-triphosphate <=> 6-Pyruvoyltetrahydropterin + Triphosphate (R04286, EC 4.2.3.12). Catalysed by 6-pyruvoyltetrahydropterin/6-carboxytetrahydropterin synthase: 118418052.
(6) 6-Pyruvoyltetrahydropterin => Tetrahydrobiopterin. Tetrahydrobiopterin + 2 NADP+ <=> 6-Pyruvoyltetrahydropterin + 2 NADPH + 2 H+ (R08208, EC 1.1.1.153). Catalysed by sepiapterin reductase: 118414398, 118412662, 118409801, 118427753, 118430567, 118423522.

Molybdenum cofactor biosynthesis, GTP => molybdenum cofactor (module M00880, complete in this genome)
(1) GTP => (8S)-3',8-Cyclo-7,8-dihydroguanosine 5'-triphosphate. GTP + S-Adenosyl-L-methionine + Reduced acceptor <=> (8S)-3',8-Cyclo-7,8-dihydroguanosine 5'-triphosphate + 5'-Deoxyadenosine + L-Methionine + Acceptor (R09394, EC 4.1.99.22). Catalysed by GTP 3',8-cyclase / cyclic pyranopterin monophosphate synthase: 118414057.
(2) (8S)-3',8-Cyclo-7,8-dihydroguanosine 5'-triphosphate => Precursor Z. (8S)-3',8-Cyclo-7,8-dihydroguanosine 5'-triphosphate + H2O <=> Precursor Z + Diphosphate (R11372, EC 4.6.1.17). Catalysed by GTP 3',8-cyclase / cyclic pyranopterin monophosphate synthase: 118414057.
(3) Precursor Z => Molybdopterin. Precursor Z + 2 Thiocarboxy-[sulfur-carrier protein] <=> Molybdopterin + 2 Sulfur-carrier protein (R09395, EC 2.8.1.12). Catalysed by molybdopterin synthase catalytic subunit: 118407776.
(4) Molybdopterin => Adenylated molybdopterin. ATP + Molybdopterin <=> Diphosphate + Adenylated molybdopterin (R09726, EC 2.7.7.75). Catalysed by gephyrin: 118419568.
(5) Adenylated molybdopterin => Molybdoenzyme molybdenum cofactor. Adenylated molybdopterin + Molybdate <=> Molybdoenzyme molybdenum cofactor + AMP + H2O (R09735, EC 2.10.1.1). Catalysed by gephyrin: 118419568.

Tetrahydrofolate biosynthesis, GTP => THF (module M00126, partly present)
(1) GTP => Formamidopyrimidine nucleoside triphosphate. Reaction R00428 (118416072, 118421325), as in step 1 of module M00842.
(2) Formamidopyrimidine nucleoside triphosphate => 2,5-Diaminopyrimidine nucleoside triphosphate. Reaction R05046 (118416072, 118421325), as in step 2 of module M00842.
(3) 2,5-Diaminopyrimidine nucleoside triphosphate => 2,5-Diamino-6-(5'-triphosphoryl-3',4'-trihydroxy-2'-oxopentyl)-amino-4-oxopyrimidine. Reaction R05048 (118416072, 118421325), as in step 3 of module M00842.
(4) 2,5-Diamino-6-(5'-triphosphoryl-3',4'-trihydroxy-2'-oxopentyl)-amino-4-oxopyrimidine => 7,8-Dihydroneopterin 3'-triphosphate. Reaction R04639 (118416072, 118421325), as in step 4 of module M00842.
(5) 7,8-Dihydroneopterin 3'-triphosphate => Dihydroneopterin phosphate. Reaction R04638. No gene is listed for this step.
(6) Dihydroneopterin phosphate => 7,8-Dihydroneopterin. Reaction R04621. No gene is listed for this step.
* Alternative to steps 5-6: 7,8-Dihydroneopterin 3'-triphosphate => 7,8-Dihydroneopterin. 7,8-Dihydroneopterin 3'-triphosphate + 3 H2O <=> 7,8-Dihydroneopterin + 3 Orthophosphate (R04620, EC 3.1.3.1). Catalysed by alkaline phosphatase: 118409202, 118410997, 118418799, 118418801, 118418802, 118419277, 118420006, 118430189, 118430446.
(7) 7,8-Dihydroneopterin => 6-(Hydroxymethyl)-7,8-dihydropterin. Reaction R03504. No gene is listed for this step.
(8) 6-(Hydroxymethyl)-7,8-dihydropterin => 6-Hydroxymethyl-7,8-dihydropterin diphosphate. Reaction R03503. No gene is listed for this step.
(9) From the product of step 7: 6-(Hydroxymethyl)-7,8-dihydropterin => Dihydropteroate. Reaction R03066. No gene is listed for this step.
(10) From the product of step 8: 6-Hydroxymethyl-7,8-dihydropterin diphosphate => Dihydropteroate. Reaction R03067. No gene is listed for this step.
(11) Dihydropteroate => Dihydrofolate. ATP + Dihydropteroate + L-Glutamate <=> ADP + Orthophosphate + Dihydrofolate (R02237, EC 6.3.2.17). Catalysed by folylpolyglutamate synthase: 118421641.
(12) Dihydrofolate <=> Tetrahydrofolate. Tetrahydrofolate + NAD+ <=> Dihydrofolate + NADH + H+ (R00936, EC 1.5.1.3). Catalysed by dihydrofolate reductase: 118412318. Alternatively: Tetrahydrofolate + NADP+ <=> Dihydrofolate + NADPH + H+ (R00939, EC 1.5.1.3). Catalysed by dihydrofolate reductase: 118412318.

Further reactions
* 7,8-Dihydroneopterin 3'-triphosphate => 6-Carboxy-5,6,7,8-tetrahydropterin. 7,8-Dihydroneopterin 3'-triphosphate + H2O <=> 6-Carboxy-5,6,7,8-tetrahydropterin + Acetaldehyde + Triphosphate (R09959, EC 4.1.2.50). Catalysed by 6-pyruvoyltetrahydropterin/6-carboxytetrahydropterin synthase: 118418052.
* Dihydrofolate <=> Folate. Dihydrofolate + NAD+ <=> Folate + NADH + H+ (R02235, EC 1.5.1.3). Catalysed by dihydrofolate reductase: 118412318.
* Folate => Tetrahydrofolate. Tetrahydrofolate + 2 NAD+ <=> Folate + 2 NADH + 2 H+ (R00937, EC 1.5.1.3). Catalysed by dihydrofolate reductase: 118412318.
* Tetrahydrofolate <=> THF-L-glutamate. ATP + Tetrahydrofolate + L-Glutamate <=> ADP + Orthophosphate + THF-L-glutamate (R00942, EC 6.3.2.17). Catalysed by folylpolyglutamate synthase: 118421641.
* Folate => Tetrahydrofolate. Tetrahydrofolate + 2 NADP+ <=> Folate + 2 NADPH + 2 H+ (R00940, EC 1.5.1.3). Catalysed by dihydrofolate reductase: 118412318.
* Dihydrofolate <=> Folate. Dihydrofolate + NADP+ <=> Folate + NADPH + H+ (R02236, EC 1.5.1.3). Catalysed by dihydrofolate reductase: 118412318.
* 6-Pyruvoyltetrahydropterin => Pyrimidodiazepine. Pyrimidodiazepine + Glutathione disulfide + H2O <=> 6-Pyruvoyltetrahydropterin + 2 Glutathione (R03984, EC 1.5.4.1). Catalysed by pyrimidodiazepine synthase: 118417884, 118418016, 118418017.
* 6-Pyruvoyltetrahydropterin => 6-Lactoyl-5,6,7,8-tetrahydropterin. 6-Lactoyl-5,6,7,8-tetrahydropterin + NADP+ <=> 6-Pyruvoyltetrahydropterin + NADPH + H+ (R04285, EC 1.1.1.184, 1.1.1.21). Catalysed by aldehyde reductase: 118411524, 118418498, 118418516, 118430480, 118430789, 118431052; carbonyl reductase 1: 118415952, 118406581, 118432795, 118423977, 118423978, 118423979, 118423980, 118423984.
* 6-Lactoyl-5,6,7,8-tetrahydropterin => Tetrahydrobiopterin. Tetrahydrobiopterin + NADP+ <=> 6-Lactoyl-5,6,7,8-tetrahydropterin + NADPH + H+ (R01813, EC 1.1.1.153). Catalysed by sepiapterin reductase: 118414398, 118412662, 118409801, 118427753, 118430567, 118423522.
* Tetrahydrobiopterin => 4a-Hydroxytetrahydrobiopterin. L-Phenylalanine + Tetrahydrobiopterin + Oxygen <=> L-Tyrosine + 4a-Hydroxytetrahydrobiopterin (R07211, EC 1.14.16.1). Catalysed by phenylalanine-4-hydroxylase: 118406655.
* 4a-Hydroxytetrahydrobiopterin => Dihydrobiopterin. 4a-Hydroxytetrahydrobiopterin <=> Dihydrobiopterin + H2O (R04734, EC 4.2.1.96). Catalysed by 4a-hydroxytetrahydrobiopterin dehydratase: 118410743.
* Dihydrobiopterin <=> Tetrahydrobiopterin. Dihydrobiopterin + NADH + H+ <=> Tetrahydrobiopterin + NAD+ (R01793, EC 1.5.1.34). Catalysed by dihydropteridine reductase: 118412990.
* Tetrahydrobiopterin => 4a-Hydroxytetrahydrobiopterin. L-Tyrosine + Tetrahydrobiopterin + Oxygen <=> 3,4-Dihydroxy-L-phenylalanine + 4a-Hydroxytetrahydrobiopterin (R07212, EC 1.14.16.2). Catalysed by tyrosine 3-monooxygenase: 118407893.
* Tetrahydrobiopterin => 4a-Hydroxytetrahydrobiopterin. L-Tryptophan + Tetrahydrobiopterin + Oxygen <=> 5-Hydroxy-L-tryptophan + 4a-Hydroxytetrahydrobiopterin (R07213, EC 1.14.16.4). Catalysed by tryptophan 5-monooxygenase: 118406289, 118406966.
* Dihydrobiopterin <=> Tetrahydrobiopterin. Dihydrobiopterin + NADPH + H+ <=> Tetrahydrobiopterin + NADP+ (R01794, EC 1.5.1.34). Catalysed by dihydropteridine reductase: 118412990.
* 7,8-Dihydrobiopterin => Tetrahydrobiopterin. Tetrahydrobiopterin + NADP+ <=> 7,8-Dihydrobiopterin + NADPH + H+ (R11765, EC 1.5.1.3, 1.5.1.33). Catalysed by dihydrofolate reductase: 118412318; pteridine reductase: 118430015.
* Sepiapterin => 7,8-Dihydrobiopterin. 7,8-Dihydrobiopterin + NADP+ <=> Sepiapterin + NADPH + H+ (R02975, EC 1.1.1.153, 1.1.1.184). Catalysed by sepiapterin reductase: 118414398, 118412662, 118409801, 118427753, 118430567, 118423522; carbonyl reductase 1: 118415952, 118406581, 118432795, 118423977, 118423978, 118423979, 118423980, 118423984.
* 6-Pyruvoyltetrahydropterin => 6-(1'-Hydroxy-2'-oxopropyl)-tetrahydropterin. 6-(1'-Hydroxy-2'-oxopropyl)-tetrahydropterin + NADP+ <=> 6-Pyruvoyltetrahydropterin + NADPH + H+ (R11763, EC 1.1.1.153). Catalysed by sepiapterin reductase: 118414398, 118412662, 118409801, 118427753, 118430567, 118423522.
* 6-(1'-Hydroxy-2'-oxopropyl)-tetrahydropterin => Tetrahydrobiopterin. Tetrahydrobiopterin + NADP+ <=> 6-(1'-Hydroxy-2'-oxopropyl)-tetrahydropterin + NADPH + H+ (R11764, EC 1.1.1.21). Catalysed by aldehyde reductase: 118411524, 118418498, 118418516, 118430480, 118430789, 118431052.
* Molybdoenzyme molybdenum cofactor => Thio-molybdenum cofactor. Molybdoenzyme molybdenum cofactor + L-Cysteine + Reduced acceptor + H+ <=> Thio-molybdenum cofactor + L-Alanine + H2O + Acceptor (R11583, EC 2.8.1.9). Catalysed by molybdenum cofactor sulfurtransferase: 118403654.
* Biopterin => Tetrahydrobiopterin. Tetrahydrobiopterin + 2 NADP+ <=> Biopterin + 2 NADPH + 2 H+ (R01812, EC 1.5.1.33). Catalysed by pteridine reductase: 118430015.
* Biopterin => 7,8-Dihydrobiopterin. 7,8-Dihydrobiopterin + NADP+ <=> Biopterin + NADPH + H+ (R12644, EC 1.5.1.33). Catalysed by pteridine reductase: 118430015.
* THF-polyglutamate <=> THF-polyglutamate. ATP + THF-polyglutamate(n) + L-Glutamate <=> ADP + Orthophosphate + THF-polyglutamate(n+1) (R04241, EC 6.3.2.17). Catalysed by folylpolyglutamate synthase: 118421641.
* THF-polyglutamate => Tetrahydrofolate. THF-polyglutamate + (n-1) H2O <=> Tetrahydrofolate + (n-1) L-Glutamate (R04242, EC 3.4.19.9). Catalysed by gamma-glutamyl hydrolase: 118428959, 118428980.

Modules complete in this genome
* Tetrahydrobiopterin biosynthesis, GTP => BH4 (M00842)
* Molybdenum cofactor biosynthesis, GTP => molybdenum cofactor (M00880)
